Amino acids and related molecules in Chitinophaga arvensicola DSM 3695
Subsystem of EMBL GEMs Chitinophaga arvensicola DSM 3695, a genome-scale metabolic model of Chitinophaga arvensicola DSM 3695. It holds 12 reactions and 7 genes.
The model file names no subsystems; reactions are grouped by the subsystem or pathway that their identifiers have in BiGG, VMH, KEGG or MetaCyc, so a group may be only a fragment of its pathway.

1. Arginase, EC 3.5.3.1
   L-Arginine + H2O → Urea + L Ornithine  (cytosol)
   Genes: WP_089900989.1

2. Ornithine transaminase, EC 2.6.1.13
   2-Oxoglutarate + L Ornithine → L-Glutamate + L-Glutamate 5-semialdehyde  (cytosol)

3. Dihydroxy acid dehydratase  2 3 dihydroxy 3 methylpentanoate
   (R)-2,3-Dihydroxy-3-methylpentanoate → H2O + R 2 Oxo 3 methylpentanoate  (cytosol)
   Genes: WP_089900521.1

4. Isoleucine dehydrogenase, EC 1.4.1.20, 1.4.1.9
   H2O + L-Isoleucine + NAD+ ⇌ H+ + NADH + Ammonium + R 2 Oxo 3 methylpentanoate  (cytosol)

5. Gamma glutamyltransferase, EC 3.4.19, 3.4.19.13
   Reduced glutathione + H2O ⇌ Cys-Gly + L-Glutamate  (extracellular space)
   Genes: WP_089894634.1

6. Imidazole glycerol 3 phosphate synthase, EC 2.4.2.-, 4.1.3.-, 4.3.2.
   L-Glutamine + 5-[(5-phospho-1-deoxyribulos-1-ylamino)methylideneamino]-1-(5-phosphoribosyl)imidazole-4-carboxamide → 5-Amino-1-(5-Phospho-D-ribosyl)imidazole-4-carboxamide + D-erythro-1-(Imidazol-4-yl)glycerol 3-phosphate + L-Glutamate + 2 H+  (cytosol)
   Genes: WP_089902673.1

7. Imidazolonepropionase, EC 3.5.2, 3.5.2.7
   H2O + 4-Imidazolone-5-propanoate → N-Formimidoyl-L-glutamate  (cytosol)
   Genes: WP_089894121.1

8. Methylmalonate semialdehyde dehydrogenase  acylating
   CoA + NAD+ + S Methylmalonate semialdehyde → CO2 + NADH + Propanoyl-CoA  (cytosol)

9. O succinylhomoserine lyase  methanethiol, EC 4.2.99.9
   O-Succinyl-L-homoserine + Methanethiol → H+ + L-Methionine + Succinate  (cytosol)

10. L methionine S oxide reductase  H2O2
   Hydrogen peroxide + L-Methionine → H2O + L Methionine S oxide  (cytosol)
   Genes: WP_089904324.1

11. L methionine S oxide reductase  trdrd, EC 1.8.4.13, 1.8.4.14
   Reduced thioredoxin + L Methionine S oxide → H2O + L-Methionine + Oxidized thioredoxin  (cytosol)
   Genes: WP_089904324.1

12. Tryptophanase  L cysteine, EC 4.4.1.1, 4.4.1.28, 4.4.1.8
   L-Cysteine + H2O → H+ + Hydrogen sulfide + Ammonium + Pyruvate  (cytosol)
   Genes: WP_089891446.1

Genes: WP_089900989.1, WP_089900521.1, WP_089894634.1, WP_089902673.1, WP_089894121.1, WP_089904324.1, WP_089891446.1